Phosphatidylserine biosynthesis in Periophthalmus magnuspinnatus

Class: Phospholipid metabolism. Proteins placed by automatic annotation (unreviewed entries).

Member: L-serine-phosphatidylethanolamine phosphatidyltransferase (EC 2.7.8.29). Genes: ENSPMGG00000012125.1 (A0A3B4ACL5)
  a 1,2-diacyl-sn-glycero-3-phosphoethanolamine + L-serine = a 1,2-diacyl-sn-glycero-3-phospho-L-serine + ethanolamine [RHEA:27606]
Member: L-serine-phosphatidylethanolamine phosphatidyltransferase (EC 2.7.8.29). Genes: ENSPMGG00000001231.1 (A0A3B3Z9V1)
  a 1,2-diacyl-sn-glycero-3-phosphoethanolamine + L-serine = a 1,2-diacyl-sn-glycero-3-phospho-L-serine + ethanolamine [RHEA:27606]
  1-octadecanoyl-2-(5Z,8Z,11Z,14Z)-eicosatetraenoyl-sn-glycero-3-phosphoethanolamine + L-serine = 1-octadecanoyl-2-(5Z,8Z,11Z,14Z)-eicosatetraenoyl-sn-glycero-3-phosphoserine + ethanolamine [RHEA:41500]
  1-hexadecanoyl-2-(9Z-octadecenoyl)-sn-glycero-3-phosphoethanolamine + L-serine = 1-hexadecanoyl-2-(9Z-octadecenoyl)-sn-glycero-3-phospho-L-serine + ethanolamine [RHEA:41484]
  1-(1Z-octadecenyl)-2-(9Z-octadecenoyl)-sn-glycero-3-phosphoethanolamine + L-serine = 1-(1Z-octadecenyl)-2-(9Z-octadecenoyl)-sn-glycero-3-phospho-L-serine + ethanolamine [RHEA:41600]
  1-octadecanoyl-2-(9Z-octadecenoyl)-sn-glycero-3-phosphoethanolamine + L-serine = 1-octadecanoyl-2-(9Z-octadecenoyl)-sn-glycero-3-phospho-L-serine + ethanolamine [RHEA:40795]
  1-hexadecanoyl-2-(4Z,7Z,10Z,13Z,16Z,19Z-docosahexaenoyl)-sn-glycero-3-phosphoethanolamine + L-serine = 1-hexadecanoyl-2-(4Z,7Z,10Z,13Z,16Z,19Z-docosahexaenoyl)-sn-glycero-3-phosphoserine + ethanolamine [RHEA:41488]
  1-(1Z-octadecenyl)-2-(4Z,7Z,10Z,13Z,16Z,19Z-docosahexaenoyl)-sn-glycero-3-phosphoethanolamine + L-serine = 1-(1Z-octadecenyl)-2-(4Z,7Z,10Z,13Z,16Z,19Z-docosahexaenoyl)-sn-glycero-3-phospho-L-serine + ethanolamine [RHEA:41496]
  1-(1Z-octadecenyl)-2-(5Z,8Z,11Z,14Z- eicosatetraenoyl)-sn-glycero-3-phosphoethanolamine + L-serine = 1-(1Z-octadecenyl)-2-(5Z,8Z,11Z,14Z-eicosatetraenoyl)-sn-glycero-3-phospho-L-serine + ethanolamine [RHEA:41604]
  1-octadecanoyl-2-(4Z,7Z,10Z,13Z,16Z,19Z-docosahexaenoyl)-sn-glycero-3-phosphoethanolamine + L-serine = 1-octadecanoyl-2-(4Z,7Z,10Z,13Z,16Z,19Z-docosahexaenoyl)-sn-glycero-3-phosphoserine + ethanolamine [RHEA:41492]
